# Fructose and mannose metabolism - Amycolatopsis albispora
KEGG pathway aab00051
Organism: Amycolatopsis albispora (Prokaryotes > Bacteria > Actinomycetota > Amycolatopsis)
Projected from a reference pathway through KEGG orthologs, so not all of it need apply to this organism.
Class: Metabolism > Carbohydrate metabolism

[GDP-Man biosynthesis, Fru-6P => GDP-Man (module M01000, complete in this genome)]
1) D-Fructose 6-phosphate <=> D-Mannose 6-phosphate. D-Mannose 6-phosphate <=> D-Fructose 6-phosphate (R00772, EC 5.3.1.8). Catalysed by mannose-6-phosphate isomerase: A4R43_20500, A4R43_23270.
2) D-Mannose 6-phosphate <=> D-Mannose 1-phosphate (R01818, EC 5.4.2.8). Catalysed by phosphomannomutase: manB (A4R43_23285), A4R43_34945.
3) D-Mannose 1-phosphate => GDP-mannose. GTP + D-Mannose 1-phosphate <=> Diphosphate + GDP-mannose (R00885, EC 2.7.7.13). Catalysed by mannose-1-phosphate guanylyltransferase: A4R43_35460.

[Further reactions]
- GDP-mannose => GDP-4-dehydro-6-deoxy-D-mannose. GDP-mannose <=> GDP-4-dehydro-6-deoxy-D-mannose + H2O (R00888, EC 4.2.1.47). Catalysed by GDPmannose 4,6-dehydratase: A4R43_38445.
- D-Fructose => D-Fructose 6-phosphate. ATP + D-Fructose <=> ADP + D-Fructose 6-phosphate (R00760, EC 2.7.1.4). Catalysed by fructokinase: A4R43_25540.
- D-Fructose 6-phosphate => D-Fructose 1,6-bisphosphate. ATP + D-Fructose 6-phosphate <=> ADP + D-Fructose 1,6-bisphosphate (R00756, EC 2.7.1.11). Catalysed by ATP-dependent phosphofructokinase / diphosphate-dependent phosphofructokinase: A4R43_16320.
- D-Fructose 1,6-bisphosphate => D-Fructose 6-phosphate. D-Fructose 1,6-bisphosphate + H2O <=> D-Fructose 6-phosphate + Orthophosphate (R00762, EC 3.1.3.11). Catalysed by fructose-1,6-bisphosphatase II: A4R43_23510.
- D-Fructose 6-phosphate <=> D-Fructose 1,6-bisphosphate. Diphosphate + D-Fructose 6-phosphate <=> Orthophosphate + D-Fructose 1,6-bisphosphate (R00764, EC 2.7.1.90). Catalysed by ATP-dependent phosphofructokinase / diphosphate-dependent phosphofructokinase: A4R43_16320.
- D-Fructose 1,6-bisphosphate <=> D-Glyceraldehyde 3-phosphate. D-Fructose 1,6-bisphosphate <=> Glycerone phosphate + D-Glyceraldehyde 3-phosphate (R01068, EC 4.1.2.13). Catalysed by fructose-bisphosphate aldolase, class II: A4R43_09130, A4R43_26350, A4R43_31620.
- D-Glyceraldehyde 3-phosphate <=> Glycerone phosphate (R01015, EC 5.3.1.1). Catalysed by triosephosphate isomerase (TIM): A4R43_04925.
- D-Fructose 1-phosphate <=> Glycerone phosphate + D-Glyceraldehyde (R02568, EC 4.1.2.13). Catalysed by fructose-bisphosphate aldolase, class II: A4R43_09130, A4R43_26350, A4R43_31620.
- D-Fructose 1-phosphate => D-Fructose 1,6-bisphosphate. ATP + D-Fructose 1-phosphate <=> ADP + D-Fructose 1,6-bisphosphate (R13203, EC 2.7.1.56). Catalysed by 1-phosphofructokinase: A4R43_05470, A4R43_19340.
- 1,4-beta-D-Mannan => D-Mannose. 1,4-beta-D-Mannan + (n-1) H2O <=> n D-Mannose (R01332, EC 3.2.1.78). Catalysed by mannan endo-1,4-beta-mannosidase: A4R43_06415.
- L-Rhamnose <=> L-Rhamnulose (R02437, EC 5.3.1.14). Catalysed by L-rhamnose isomerase / sugar isomerase: A4R43_22580.
- L-Rhamnulose => L-Rhamnulose 1-phosphate. ATP + L-Rhamnulose <=> ADP + L-Rhamnulose 1-phosphate (R03014, EC 2.7.1.5). Catalysed by rhamnulokinase: A4R43_05525.
- D-Sorbitol <=> D-Fructose. D-Sorbitol + NAD+ <=> D-Fructose + NADH + H+ (R00875, EC 1.1.1.14). Catalysed by L-iditol 2-dehydrogenase: A4R43_19320, A4R43_34180.
- alpha-D-Glucose <=> D-Fructose (R00878, EC 5.3.1.5). Catalysed by xylose isomerase: A4R43_40700.
- L-Fucose <=> L-Fuculose (R03163, EC 5.3.1.25, 5.3.1.3). Catalysed by L-fucose/D-arabinose isomerase: A4R43_14620.
- L-Fuculose 1-phosphate => (S)-Lactaldehyde + Glycerone phosphate. L-Fuculose 1-phosphate <=> Glycerone phosphate + (S)-Lactaldehyde (R02262, EC 4.1.2.17). Catalysed by L-fuculose-phosphate aldolase: A4R43_36910.
- D-Allose 6-phosphate <=> D-Allulose 6-phosphate (R09030, EC 5.3.1.6). Catalysed by ribose 5-phosphate isomerase B: A4R43_00440, A4R43_36895, A4R43_38910.
- L-Fucose => L-Fucono-1,5-lactone. L-Fucose + NAD+ <=> L-Fucono-1,5-lactone + NADH + H+ (R08926, EC 1.1.1.122). Catalysed by D-threo-aldose 1-dehydrogenase: A4R43_38185.
- L-Fucono-1,5-lactone => L-Fuconate. L-Fucono-1,5-lactone + H2O <=> L-Fuconate (R10689, EC 3.1.1.120). Catalysed by L-fucono-1,5-lactonase: A4R43_15745.
- L-Fuconate => 2-Dehydro-3-deoxy-L-fuconate. L-Fuconate <=> 2-Dehydro-3-deoxy-L-fuconate + H2O (R03688, EC 4.2.1.68). Catalysed by L-fuconate dehydratase: A4R43_38155.
- Mannitol => D-Mannitol 1-phosphate. Protein N(pi)-phospho-L-histidine + Mannitol <=> Protein histidine + D-Mannitol 1-phosphate (R02704, EC 2.7.1.197). Catalysed by mannitol PTS system EIIA component: A4R43_19325; mannitol PTS system EIICBA or EIICB component: A4R43_19335.

[Modules complete in this genome]
- GDP-Man biosynthesis, Fru-6P => GDP-Man (M01000)
